Organism: Amycolatopsis umgeniensis. Proteins placed by automatic annotation (unreviewed entries).

Sub-pathway: UDP-N-acetyl-alpha-D-glucosamine from N-acetyl-alpha-D-glucosamine 1-phosphate
Step 1 of 1: UDP-N-acetylglucosamine diphosphorylase (EC 2.7.7.23); glucosamine-1-phosphate N-acetyltransferase (EC 2.3.1.157). Genes: glmU (HDA45_002990, A0A841B1G4)
  N-acetyl-alpha-D-glucosamine 1-phosphate + UTP + H(+) = UDP-N-acetyl-alpha-D-glucosamine + diphosphate [RHEA:13509]
  alpha-D-glucosamine 1-phosphate + acetyl-CoA = N-acetyl-alpha-D-glucosamine 1-phosphate + CoA + H(+) [RHEA:13725]

Pathway: UDP-N-acetyl-alpha-D-glucosamine biosynthesis (nucleotide-sugar biosynthesis) in Amycolatopsis umgeniensis.
